Organism: Lonicera japonica
Source: MapMan bin assignment (PLAZA 5.0)

Protein kinase (4):
Lj2A568T47, Lj4P862T5, Lj6P730T21, Lj8C184T8

Protein kinase (1):
Lj9C318G10

Kinase inhibitor (2):
Lj4P774T14, Lj4P54T34

Signalling protein kinase (9):
Lj1C144T5, Lj2C191T9, Lj2C84T12, Lj4C12G7, Lj4C804T9, Lj7C556G8, Lj9A547G66, Lj9C404T2, Lj9C582T16

MapMan bin: Phytohormone action > brassinosteroid > perception and signal transduction > receptor complex
Identifier: 11.3.2.1
Parent bin: Phytohormone action > brassinosteroid > perception and signal transduction
Child terms with annotated genes: Phytohormone action > brassinosteroid > perception and signal transduction > receptor complex > receptor protein kinase (BRI/BRL) (4); Phytohormone action > brassinosteroid > perception and signal transduction > receptor complex > co-receptor protein kinase (BAK/SERK) (1); Phytohormone action > brassinosteroid > perception and signal transduction > receptor complex > receptor kinase inhibitor (BKI) (2); Phytohormone action > brassinosteroid > perception and signal transduction > receptor complex > signalling protein kinase (BSK) (9)
